A KEGG organism pathway
Organism: Flagellimonas oceani (Prokaryotes > Bacteria > Bacteroidota > Flagellimonas)
Genes are placed on KEGG's reference pathway by orthology. The organism may not use every step.

Reaction sequence 1
(1) Pyruvate + Thiamin diphosphate => 2-(alpha-Hydroxyethyl)thiamine diphosphate. Pyruvate + Thiamin diphosphate <=> 2-(alpha-Hydroxyethyl)thiamine diphosphate + CO2 (R00014, EC 1.2.4.1). Catalysed by pyruvate dehydrogenase E1 component subunit alpha: pdhA (GVT53_13855); pyruvate dehydrogenase E1 component subunit beta: GVT53_00300.
(2) 2-(alpha-Hydroxyethyl)thiamine diphosphate + Enzyme N6-(lipoyl)lysine <=> [Dihydrolipoyllysine-residue acetyltransferase] S-acetyldihydrolipoyllysine + Thiamin diphosphate (R03270, EC 1.2.4.1). Catalysed by pyruvate dehydrogenase E1 component subunit alpha: pdhA; pyruvate dehydrogenase E1 component subunit beta: GVT53_00300.
(3) [Dihydrolipoyllysine-residue acetyltransferase] S-acetyldihydrolipoyllysine => Acetyl-CoA + Enzyme N6-(dihydrolipoyl)lysine. Acetyl-CoA + Enzyme N6-(dihydrolipoyl)lysine <=> CoA + [Dihydrolipoyllysine-residue acetyltransferase] S-acetyldihydrolipoyllysine (R02569, EC 2.3.1.12). Catalysed by pyruvate dehydrogenase E2 component (dihydrolipoyllysine-residue acetyltransferase): GVT53_13850.
- Alternative to steps 1-3: Pyruvate => Acetyl-CoA. Pyruvate + CoA + NAD+ <=> Acetyl-CoA + CO2 + NADH + H+ (R00209, EC 1.2.1.104). Catalysed by pyruvate dehydrogenase E1 component subunit alpha: pdhA; pyruvate dehydrogenase E1 component subunit beta: GVT53_00300; dihydrolipoyl dehydrogenase: lpdA (GVT53_03385), lpdA (GVT53_08245); pyruvate dehydrogenase E2 component (dihydrolipoyllysine-residue acetyltransferase): GVT53_13850.
(4) Enzyme N6-(dihydrolipoyl)lysine <=> Enzyme N6-(lipoyl)lysine. Enzyme N6-(dihydrolipoyl)lysine + NAD+ <=> Enzyme N6-(lipoyl)lysine + NADH + H+ (R07618, EC 1.8.1.4). Catalysed by dihydrolipoyl dehydrogenase: lpdA.

Reaction sequence 2
(1) Octanoyl-[acp] => [Lipoyl-carrier protein E2]-N6-octanoyl-L-lysine. Octanoyl-[acp] + Lipoyl-carrier protein E2 <=> [Lipoyl-carrier protein E2]-N6-octanoyl-L-lysine + Acyl-carrier protein (R12427, EC 2.3.1.181). Catalysed by lipoyl(octanoyl) transferase: lipB (GVT53_14295).
(2) [Lipoyl-carrier protein E2]-N6-octanoyl-L-lysine => Enzyme N6-(dihydrolipoyl)lysine. [Lipoyl-carrier protein E2]-N6-octanoyl-L-lysine + [Fe-S] cluster scaffold protein carrying a [4Fe-4S]2+ cluster + 2 S-Adenosyl-L-methionine + 2 Reduced [2Fe-2S] ferredoxin + 8 H+ <=> Enzyme N6-(dihydrolipoyl)lysine + [Fe-S] cluster scaffold protein + 2 Hydrogen sulfide + 4 Fe2+ + 2 L-Methionine + 2 5'-Deoxyadenosine + 2 Oxidized [2Fe-2S] ferredoxin (R12423, EC 2.8.1.8). Catalysed by lipoyl synthase: lipA (GVT53_01355).
(3) From the substrate of step 1: Octanoyl-[acp] => [Glycine cleavage system H]-N6-octanoyl-L-lysine. Octanoyl-[acp] + Glycine cleavage system H <=> [Glycine cleavage system H]-N6-octanoyl-L-lysine + Acyl-carrier protein (R12428, EC 2.3.1.181). Catalysed by lipoyl(octanoyl) transferase: lipB.
(4) [Glycine cleavage system H]-N6-octanoyl-L-lysine => Dihydrolipoylprotein. [Glycine cleavage system H]-N6-octanoyl-L-lysine + [Fe-S] cluster scaffold protein carrying a [4Fe-4S]2+ cluster + 2 S-Adenosyl-L-methionine + 2 Reduced [2Fe-2S] ferredoxin + 8 H+ <=> Dihydrolipoylprotein + [Fe-S] cluster scaffold protein + 2 Hydrogen sulfide + 4 Fe2+ + 2 L-Methionine + 2 5'-Deoxyadenosine + 2 Oxidized [2Fe-2S] ferredoxin (R12424, EC 2.8.1.8). Catalysed by lipoyl synthase: lipA.

Reaction sequence 3
(1) Glycine + Lipoylprotein <=> [Protein]-S8-aminomethyldihydrolipoyllysine + CO2 (R03425, EC 1.4.4.2). Catalysed by glycine cleavage system P protein (glycine dehydrogenase): gcvP (GVT53_13780).
(2) [Protein]-S8-aminomethyldihydrolipoyllysine + Tetrahydrofolate <=> Dihydrolipoylprotein + 5,10-Methylenetetrahydrofolate + Ammonia (R04125, EC 2.1.2.10). Catalysed by glycine cleavage system T protein (aminomethyltransferase): gcvT (GVT53_03600).
(3) Dihydrolipoylprotein <=> Lipoylprotein. Dihydrolipoylprotein + NAD+ <=> Lipoylprotein + NADH + H+ (R03815, EC 1.8.1.4). Catalysed by dihydrolipoyl dehydrogenase: lpdA.
(4) From the substrate of step 2: Glycine + Tetrahydrofolate => Ammonia + 5,10-Methylenetetrahydrofolate. Glycine + Tetrahydrofolate + NAD+ <=> 5,10-Methylenetetrahydrofolate + Ammonia + CO2 + NADH + H+ (R01221, EC 1.4.1.27). Catalysed by glycine cleavage system P protein (glycine dehydrogenase): gcvP; dihydrolipoyl dehydrogenase: lpdA; glycine cleavage system T protein (aminomethyltransferase): gcvT; glycine cleavage system H protein: gcvH (GVT53_20770).

Further reactions
- 2-Oxoglutarate + Thiamin diphosphate => 3-Carboxy-1-hydroxypropyl-ThPP. 2-Oxoglutarate + Thiamin diphosphate <=> 3-Carboxy-1-hydroxypropyl-ThPP + CO2 (R00621, EC 1.2.4.2). Catalysed by 2-oxoglutarate dehydrogenase E1 component: GVT53_20420.
- 3-Carboxy-1-hydroxypropyl-ThPP + Enzyme N6-(lipoyl)lysine <=> [Dihydrolipoyllysine-residue succinyltransferase] S-succinyldihydrolipoyllysine + Thiamin diphosphate (R03316, EC 1.2.4.2). Catalysed by 2-oxoglutarate dehydrogenase E1 component: GVT53_20420.
- Links Thiamin diphosphate + 3-Methyl-2-oxobutanoic acid and 2-Methyl-1-hydroxypropyl-ThPP. 3-Methyl-2-oxobutanoic acid + Thiamin diphosphate <=> 2-Methyl-1-hydroxypropyl-ThPP + CO2 (R07599, EC 1.2.4.4). Catalysed by 2-oxoisovalerate dehydrogenase E1 component: GVT53_07835.
- Links 2-Methyl-1-hydroxypropyl-ThPP + Enzyme N6-(lipoyl)lysine and Thiamin diphosphate + [Dihydrolipoyllysine-residue (2-methylpropanoyl)transferase] S-(2-methylpropanoyl)dihydrolipoyllysine. 2-Methyl-1-hydroxypropyl-ThPP + Enzyme N6-(lipoyl)lysine <=> [Dihydrolipoyllysine-residue (2-methylpropanoyl)transferase] S-(2-methylpropanoyl)dihydrolipoyllysine + Thiamin diphosphate (R07600, EC 1.2.4.4). Catalysed by 2-oxoisovalerate dehydrogenase E1 component: GVT53_07835.
- Links Thiamin diphosphate + 4-Methyl-2-oxopentanoate and 3-Methyl-1-hydroxybutyl-ThPP. 4-Methyl-2-oxopentanoate + Thiamin diphosphate <=> 3-Methyl-1-hydroxybutyl-ThPP + CO2 (R07601, EC 1.2.4.4). Catalysed by 2-oxoisovalerate dehydrogenase E1 component: GVT53_07835.
- Links 3-Methyl-1-hydroxybutyl-ThPP + Enzyme N6-(lipoyl)lysine and Thiamin diphosphate + [Dihydrolipoyllysine-residue (2-methylpropanoyl)transferase] S-(3-methylbutanoyl)dihydrolipoyllysine. 3-Methyl-1-hydroxybutyl-ThPP + Enzyme N6-(lipoyl)lysine <=> [Dihydrolipoyllysine-residue (2-methylpropanoyl)transferase] S-(3-methylbutanoyl)dihydrolipoyllysine + Thiamin diphosphate (R07602, EC 1.2.4.4). Catalysed by 2-oxoisovalerate dehydrogenase E1 component: GVT53_07835.
- Links Thiamin diphosphate + (S)-3-Methyl-2-oxopentanoic acid and 2-Methyl-1-hydroxybutyl-ThPP. (S)-3-Methyl-2-oxopentanoic acid + Thiamin diphosphate <=> 2-Methyl-1-hydroxybutyl-ThPP + CO2 (R07603, EC 1.2.4.4). Catalysed by 2-oxoisovalerate dehydrogenase E1 component: GVT53_07835.
- Links 2-Methyl-1-hydroxybutyl-ThPP + Enzyme N6-(lipoyl)lysine and Thiamin diphosphate + [Dihydrolipoyllysine-residue (2-methylpropanoyl)transferase] S-(2-methylbutanoyl)dihydrolipoyllysine. 2-Methyl-1-hydroxybutyl-ThPP + Enzyme N6-(lipoyl)lysine <=> [Dihydrolipoyllysine-residue (2-methylpropanoyl)transferase] S-(2-methylbutanoyl)dihydrolipoyllysine + Thiamin diphosphate (R07604, EC 1.2.4.4). Catalysed by 2-oxoisovalerate dehydrogenase E1 component: GVT53_07835.
- [Dihydrolipoyllysine-residue succinyltransferase] S-glutaryldihydrolipoyllysine => Enzyme N6-(dihydrolipoyl)lysine + Glutaryl-CoA. Glutaryl-CoA + Enzyme N6-(dihydrolipoyl)lysine <=> CoA + [Dihydrolipoyllysine-residue succinyltransferase] S-glutaryldihydrolipoyllysine (R02571, EC 2.3.1.61). Catalysed by 2-oxoglutarate dehydrogenase E2 component (dihydrolipoamide succinyltransferase): GVT53_01905, odhB (GVT53_20425).
- [Dihydrolipoyllysine-residue succinyltransferase] S-succinyldihydrolipoyllysine => Succinyl-CoA + Enzyme N6-(dihydrolipoyl)lysine. Succinyl-CoA + Enzyme N6-(dihydrolipoyl)lysine <=> CoA + [Dihydrolipoyllysine-residue succinyltransferase] S-succinyldihydrolipoyllysine (R02570, EC 2.3.1.61). Catalysed by 2-oxoglutarate dehydrogenase E2 component (dihydrolipoamide succinyltransferase): GVT53_01905, odhB.

This pathway is Lipoic acid metabolism - Flagellimonas oceani.
KEGG pathway mut00785
Class: Metabolism > Metabolism of cofactors and vitamins

Modules complete in this genome
- Glycine cleavage system (M00621)
- Pyruvate oxidation, pyruvate => acetyl-CoA (M00307)
- Lipoic acid biosynthesis, plants and bacteria, octanoyl-ACP => dihydrolipoyl-E2/H (M00881)
